One subsystem of EMBL GEMs Dyella jiangningensis SBZ 3 12, a genome-scale metabolic model of Dyella jiangningensis SBZ 3 12: 94 reactions and 61 genes.
The model file names no subsystems; reactions are grouped by the subsystem or pathway that their identifiers have in BiGG, VMH, KEGG or MetaCyc, so a group may be only a fragment of its pathway.

1. 2',3'-cyclic-nucleotide phosphodiesterase (UMP) (periplasm), EC 3.1.4.16
   2',3'-Cyclic UMP + H2O → 3'-UMP + H+  (periplasm)
   Genes: WP_038622971.1

2. 3'-nucleotidase (UMP) (periplasm), EC 3.1.3.6
   3'-UMP + H2O → Phosphate + Uridine  (periplasm)
   Genes: WP_038622971.1

3. 2',3'-cyclic-nucleotide phosphodiesterase (CMP) (periplasm), EC 3.1.4.16
   2',3'-Cyclic CMP + H2O → 3'-cmp + H+  (periplasm)
   Genes: WP_038622971.1

4. 3'-nucleotidase (CMP) (periplasm), EC 3.1.3.6
   3'-cmp + H2O → Cytidine + Phosphate  (periplasm)
   Genes: WP_038622971.1

5. 2',3'-cyclic-nucleotide phosphodiesterase (AMP) (periplasm), EC 3.1.4.16
   2',3'-Cyclic AMP + H2O → 3'-AMP + H+  (periplasm)
   Genes: WP_038622971.1

6. 3'-nucleotidase (AMP) (periplasm), EC 3.1.3.6
   3'-AMP + H2O → Adenosine + Phosphate  (periplasm)
   Genes: WP_038622971.1

7. 2',3'-cyclic-nucleotide phosphodiesterase (GMP) (periplasm), EC 3.1.4.16
   2',3'-Cyclic GMP + H2O → 3'-GMP + H+  (periplasm)
   Genes: WP_038622971.1

8. 3'-nucleotidase (GMP) (periplasm), EC 3.1.3.6
   3'-GMP + H2O → Guanosine + Phosphate  (periplasm)
   Genes: WP_038622971.1

9. Adenylate kinase, EC 2.7.4.3
   AMP + ATP ⇌ 2 ADP  (cytosol)
   Genes: WP_038623253.1

10. Adentylate kinase (GTP), EC 2.7.4.4
   AMP + GTP ⇌ ADP + GDP  (cytosol)
   Genes: WP_038623253.1

11. Adenylate cyclase, EC 4.6.1.1
   ATP → CAMP + Diphosphate  (cytosol)

12. 3',5'-cyclic-nucleotide phosphodiesterase, EC 3.1.4.53
   CAMP + H2O → AMP + H+  (cytosol)
   Genes: WP_038615965.1 or WP_038621993.1 or WP_051595180.1

13. ADPribose diphosphatase, EC 3.6.1.13
   ADPribose + H2O → AMP + 2 H+ + Alpha-D-Ribose 5-phosphate  (cytosol)
   Genes: WP_038615598.1 or WP_038624491.1

14. AMP nucleosidase, EC 3.2.2.4
   AMP + H2O → Adenine + Alpha-D-Ribose 5-phosphate  (cytosol)
   Genes: WP_038621404.1

15. Adenine deaminase, EC 3.5.4.2
   Adenine + H+ + H2O → Hypoxanthine + Ammonium  (cytosol)
   Genes: WP_038617465.1

16. Hypoxanthine dehydrogenase, EC 1.17.1.4
   H2O + Hypoxanthine + NAD+ → H+ + NADH + Xanthine  (cytosol)
   Genes: WP_038615506.1 or WP_038615508.1 or WP_038617663.1 or WP_038617667.1

17. Xanthine dehydrogenase, EC 1.17.1.4
   H2O + NAD+ + Xanthine → H+ + NADH + Urate  (cytosol)
   Genes: WP_038615506.1 or WP_038615508.1 or WP_038617663.1 or WP_038617667.1

18. Hypoxanthine phosphoribosyltransferase (Hypoxanthine), EC 2.4.2.8
   Hypoxanthine + 5-Phospho-alpha-D-ribose 1-diphosphate → IMP + Diphosphate  (cytosol)
   Genes: WP_038618848.1

19. 5'-nucleotidase (IMP), EC 3.1.3.5
   H2O + IMP → Inosine + Phosphate  (cytosol)
   Genes: WP_038619047.1

20. Inosine hydrolase, EC 3.2.2.8
   H2O + Inosine → Hypoxanthine + D-Ribose  (cytosol)
   Genes: WP_038614845.1

21. Purine-nucleoside phosphorylase (Deoxyinosine), EC 2.4.2.4
   Deoxyinosine + Phosphate ⇌ 2-Deoxy-D-ribose 1-phosphate + Hypoxanthine  (cytosol)

22. Deoxyuridine phosphorylase, EC 2.4.2.4
   Deoxyuridine + Phosphate ⇌ 2-Deoxy-D-ribose 1-phosphate + Uracil  (cytosol)
   Genes: WP_081804359.1

23. Purine-nucleoside phosphorylase (Deoxyguanosine), EC 2.4.2.4
   Deoxyguanosine + Phosphate ⇌ 2-Deoxy-D-ribose 1-phosphate + Guanine  (cytosol)

24. Thymidine phosphorylase, EC 2.4.2.4
   Phosphate + Thymidine ⇌ 2-Deoxy-D-ribose 1-phosphate + Thymine  (cytosol)
   Genes: WP_081804359.1

25. Guanine deaminase, EC 3.5.4.3
   Guanine + H+ + H2O → Ammonium + Xanthine  (cytosol)
   Genes: WP_081804418.1

26. Guanine phosphoribosyltransferase, EC 2.4.2.8
   Guanine + 5-Phospho-alpha-D-ribose 1-diphosphate → GMP + Diphosphate  (cytosol)
   Genes: WP_038618848.1

27. Guanylate kinase (GMP:ATP), EC 2.7.4.8
   ATP + GMP ⇌ ADP + GDP  (cytosol)
   Genes: WP_038614814.1

28. 5'-nucleotidase (GMP), EC 3.1.3.5
   GMP + H2O → Guanosine + Phosphate  (cytosol)
   Genes: WP_038619047.1

29. Guanosine kinase, EC 2.7.1.73
   ATP + Guanosine → ADP + GMP + H+  (cytosol)

30. Uracil phosphoribosyltransferase, EC 2.4.2.9
   5-Phospho-alpha-D-ribose 1-diphosphate + Uracil → Diphosphate + UMP  (cytosol)
   Genes: WP_038615764.1

31. 5'-nucleotidase (UMP), EC 3.1.3.5
   H2O + UMP → Phosphate + Uridine  (cytosol)
   Genes: WP_038619047.1 or WP_038621586.1

32. UMP kinase, EC 2.7.4.4
   ATP + UMP ⇌ ADP + UDP  (cytosol)
   Genes: WP_038620296.1 or WP_081804303.1

33. Adenine phosphoribosyltransferase, EC 2.4.2.8
   Adenine + 5-Phospho-alpha-D-ribose 1-diphosphate → AMP + Diphosphate  (cytosol)
   Genes: WP_038623538.1

34. Ap4A synthetase, EC 2.7.7
   2 ATP + H+ → P1,P4-Bis(5'-adenosyl) tetraphosphate + Diphosphate  (cytosol)
   Genes: WP_038617446.1

35. Ap4A hydrolase, EC 3.6.1.41
   P1,P4-Bis(5'-adenosyl) tetraphosphate + H2O → 2 ADP + 2 H+  (cytosol)
   Genes: WP_038621164.1 or WP_051595652.1

36. ATP amine hydrolysis (spontaneous), EC 3.5.4.18
   ATP + H+ + H2O → ITP + Ammonium  (cytosol)
   Genes: none (spontaneous)

37. Adentylate kinase (ITP)
   AMP + ITP ⇌ ADP + IDP  (cytosol)
   Genes: WP_038623253.1

38. Nucleoside-triphosphatase (ITP), EC 3.6.1.5
   H2O + ITP → H+ + IDP + Phosphate  (cytosol)
   Genes: WP_038621478.1 or WP_038621682.1

39. Nucleoside triphosphate pyrophosphorylase (itp), EC 3.6.1.8
   H2O + ITP → H+ + IMP + Diphosphate  (cytosol)
   Genes: WP_038614804.1

40. Cytosine deaminase, EC 3.5.4.1
   Cytosine + H+ + H2O → Ammonium + Uracil  (cytosol)
   Genes: WP_038623830.1

41. Cytidylate kinase (CMP), EC 2.7.4.25
   ATP + CMP ⇌ ADP + CDP  (cytosol)
   Genes: WP_081804303.1

42. Nucleoside-diphosphate kinase (ATP:CDP), EC 2.7.4.6
   ATP + CDP ⇌ ADP + CTP  (cytosol)
   Genes: WP_038617573.1

43. Nucleoside-triphosphatase (CTP), EC 3.6.1.5
   CTP + H2O → CDP + H+ + Phosphate  (cytosol)
   Genes: WP_038621478.1 or WP_038621682.1

44. Ribonucleoside-diphosphate reductase (CDP), EC 1.17.4.1
   CDP + Reduced thioredoxin → DCDP + H2O + Oxidized thioredoxin  (cytosol)
   Genes: WP_038621456.1 or WP_038621578.1 or (WP_038623074.1 and WP_081804530.1)

45. Cytidylate kinase (dCMP), EC 2.7.4.25
   ATP + DCMP ⇌ ADP + DCDP  (cytosol)
   Genes: WP_081804303.1

46. Nucleoside-diphosphate kinase (ATP:dCDP), EC 2.7.4.6
   ATP + DCDP ⇌ ADP + DCTP  (cytosol)
   Genes: WP_038617573.1

47. DCTP deaminase, EC 3.5.4.13
   DCTP + H+ + H2O → DUTP + Ammonium  (cytosol)
   Genes: WP_038619415.1

48. DUTP diphosphatase, EC 3.6.1.23
   DUTP + H2O → DUMP + H+ + Diphosphate  (cytosol)
   Genes: WP_038622874.1

49. 5'-nucleotidase (dUMP), EC 3.1.3.89
   DUMP + H2O → Deoxyuridine + Phosphate  (cytosol)
   Genes: WP_038619047.1 or WP_038621586.1

50. Deoxyuridine kinase (ATP:Deoxyuridine), EC 2.7.1.21
   ATP + Deoxyuridine → ADP + DUMP + H+  (cytosol)
   Genes: WP_038622198.1 or WP_038624390.1

51. Thymidylate synthase, EC 2.1.1.45
   DUMP + 5,10-Methylenetetrahydrofolate → 7,8-Dihydrofolate + DTMP  (cytosol)
   Genes: WP_038615647.1

52. DTMP kinase, EC 2.7.4.9
   ATP + DTMP ⇌ ADP + DTDP  (cytosol)
   Genes: WP_038616867.1

53. Nucleoside-diphosphate kinase (ATP:dTDP), EC 2.7.4.6
   ATP + DTDP ⇌ ADP + DTTP  (cytosol)
   Genes: WP_038617573.1

54. Nucleoside triphosphate pyrophosphorylase (dttp), EC 3.6.1.19
   DTTP + H2O → DTMP + H+ + Diphosphate  (cytosol)
   Genes: WP_038615602.1

55. 5'-nucleotidase (dTMP), EC 3.1.3.89
   DTMP + H2O → Phosphate + Thymidine  (cytosol)
   Genes: WP_038619047.1 or WP_038621586.1

56. Thymidine kinase (ATP:thymidine), EC 2.7.1.21
   ATP + Thymidine → ADP + DTMP + H+  (cytosol)
   Genes: WP_038622198.1 or WP_038624390.1

57. Uridylate kinase (dUMP), EC 2.7.4.9
   ATP + DUMP ⇌ ADP + DUDP  (cytosol)
   Genes: WP_038620296.1

58. Nucleoside-diphosphate kinase (ATP:dUDP), EC 2.7.4.6
   ATP + DUDP ⇌ ADP + DUTP  (cytosol)
   Genes: WP_038617573.1

59. Nucleoside triphosphate pyrophosphorylase (dctp), EC 3.6.1.65
   DCTP + H2O → DCMP + H+ + Diphosphate  (cytosol)
   Genes: WP_038615602.1 or WP_038615651.1

60. 5'-nucleotidase (dCMP), EC 3.1.3.89
   DCMP + H2O → Deoxycytidine + Phosphate  (cytosol)
   Genes: WP_038619047.1

61. Deoxycytidine deaminase, EC 3.5.4.5
   Deoxycytidine + H+ + H2O → Deoxyuridine + Ammonium  (cytosol)
   Genes: WP_038620552.1

62. Nucleoside triphosphate pyrophosphorylase (ctp), EC 3.6.1.8
   CTP + H2O → CMP + H+ + Diphosphate  (cytosol)
   Genes: WP_038615602.1 or WP_038615651.1

63. Diguanylate cyclase
   2 GTP → 2 Diphosphate + Cyclic diguanosine monophosphate  (cytosol)
   Genes: WP_038615288.1 or WP_038615294.1 or WP_038616543.1 or WP_038618889.1 or WP_038621175.1 or WP_038621177.1 or WP_038622601.1 or WP_038624045.1 or WP_051595377.1 or WP_051595752.1 or WP_081804399.1 or WP_081804559.1 or WP_081804567.1

64. GTP amine hydrolysis (spontaneous)
   GTP + H+ + H2O → Ammonium + XTP  (cytosol)
   Genes: none (spontaneous)

65. Nucleoside triphosphate pyrophosphorylase (xtp), EC 3.6.1.66
   H2O + XTP → H+ + Diphosphate + Xanthosine 5'-phosphate  (cytosol)
   Genes: WP_038614804.1

66. 5'-nucleotidase (XMP), EC 3.1.3.5
   H2O + Xanthosine 5'-phosphate → Phosphate + Xanthosine  (cytosol)
   Genes: WP_038619047.1

67. Xanthosine hydrolase, EC 3.2.2.1
   H2O + Xanthosine → D-Ribose + Xanthine  (cytosol)
   Genes: WP_038614845.1

68. Linear diguanylate phosphodiesterase
   H2O + 5-Phosphoguanylyl(3->5)guanosine → 2 GMP + H+  (cytosol)

69. Nucleoside-diphosphate kinase (ATP:GDP), EC 2.7.4.6
   ATP + GDP ⇌ ADP + GTP  (cytosol)
   Genes: WP_038617573.1

70. Nucleoside-diphosphate kinase (ATP:UDP), EC 2.7.4.6
   ATP + UDP ⇌ ADP + UTP  (cytosol)
   Genes: WP_038617573.1

71. Nucleoside triphosphate pyrophosphorylase (utp), EC 3.6.1.8
   H2O + UTP → H+ + Diphosphate + UMP  (cytosol)
   Genes: WP_038615602.1

72. Nicotinate-nucleotide adenylyltransferase, EC 2.7.7.18
   ATP + H+ + Nicotinate D-ribonucleotide ⇌ Deamino-NAD+ + Diphosphate  (cytosol)
   Genes: WP_081804265.1

73. 5'-nucleotidase (CMP), EC 3.1.3.91
   CMP + H2O → Cytidine + Phosphate  (cytosol)
   Genes: WP_038619047.1

74. Cytidine deaminase, EC 3.5.4.5
   Cytidine + H+ + H2O → Ammonium + Uridine  (cytosol)
   Genes: WP_038620552.1

75. 5'-nucleotidase (AMP), EC 3.1.3.5
   AMP + H2O → Adenosine + Phosphate  (cytosol)
   Genes: WP_038619047.1

76. Adenosine kinase, EC 2.7.1.74
   Adenosine + ATP → ADP + AMP + H+  (cytosol)
   Genes: WP_038623253.1 or WP_038623284.1

77. Nucleoside-triphosphatase (GTP), EC 3.6.5.6
   GTP + H2O → GDP + H+ + Phosphate  (cytosol)
   Genes: WP_038621478.1 or WP_038621682.1

78. Nucleoside triphosphate pyrophosphorylase (gtp), EC 3.6.1.8
   GTP + H2O → GMP + H+ + Diphosphate  (cytosol)
   Genes: WP_038615602.1 or WP_038615651.1

79. Nucleoside triphosphate pyrophosphorylase (atp), EC 3.6.1.8
   ATP + H2O → AMP + H+ + Diphosphate  (cytosol)
   Genes: WP_038615602.1

80. Ribonucleoside-diphosphate reductase (ADP), EC 1.17.4.1
   ADP + Reduced thioredoxin → DADP + H2O + Oxidized thioredoxin  (cytosol)
   Genes: WP_038621456.1 or WP_038621578.1 or (WP_038623074.1 and WP_081804530.1)

81. Deoxyadenylate kinase, EC 2.7.4.3
   ATP + DAMP ⇌ ADP + DADP  (cytosol)
   Genes: WP_038621741.1 or WP_038623253.1

82. Nucleoside-diphosphate kinase (ATP:dADP), EC 2.7.4.6
   ATP + DADP ⇌ ADP + DATP  (cytosol)
   Genes: WP_038617573.1

83. DATP amine hydrolysis (spontaneous)
   DATP + H+ + H2O → DITP + Ammonium  (cytosol)
   Genes: none (spontaneous)

84. Nucleoside triphosphate pyrophosphorylase (ditp), EC 3.6.1.66
   DITP + H2O → DIMP + H+ + Diphosphate  (cytosol)
   Genes: WP_038614804.1

85. 5'-nucleotidase (dIMP)
   DIMP + H2O → Deoxyinosine + Phosphate  (cytosol)
   Genes: WP_038619047.1

86. Nucleoside triphosphate pyrophosphorylase (datp), EC 3.6.1.19
   DATP + H2O → DAMP + H+ + Diphosphate  (cytosol)
   Genes: WP_038615602.1

87. 5'-nucleotidase (dAMP), EC 3.1.3.89
   DAMP + H2O → Deoxyadenosine + Phosphate  (cytosol)
   Genes: WP_038619047.1

88. Deoxyadenosine deaminase, EC 3.5.4.4
   Deoxyadenosine + H+ + H2O → Deoxyinosine + Ammonium  (cytosol)

89. Ribonucleoside-diphosphate reductase (GDP), EC 1.17.4.1
   GDP + Reduced thioredoxin → DGDP + H2O + Oxidized thioredoxin  (cytosol)
   Genes: WP_038621456.1 or WP_038621578.1 or (WP_038623074.1 and WP_081804530.1)

90. Deoxyguanylate kinase (dGMP:ATP), EC 2.7.4.8
   ATP + DGMP ⇌ ADP + DGDP  (cytosol)
   Genes: WP_038614814.1

91. Nucleoside-diphosphate kinase (ATP:dGDP), EC 2.7.4.6
   ATP + DGDP ⇌ ADP + DGTP  (cytosol)
   Genes: WP_038617573.1

92. Nucleoside triphosphate pyrophosphorylase (dgtp), EC 3.6.1.19
   DGTP + H2O → DGMP + H+ + Diphosphate  (cytosol)
   Genes: WP_038615602.1 or WP_038615651.1

93. 5'-nucleotidase (dGMP), EC 3.1.3.89
   DGMP + H2O → Deoxyguanosine + Phosphate  (cytosol)
   Genes: WP_038619047.1

94. Ribonucleoside-diphosphate reductase (UDP), EC 1.17.4.1
   Reduced thioredoxin + UDP → DUDP + H2O + Oxidized thioredoxin  (cytosol)
   Genes: WP_038621456.1 or WP_038621578.1 or (WP_038623074.1 and WP_081804530.1)

Subsystem: Nucleotide Salvage Pathway